Pathway: Valine, leucine and isoleucine degradation - Haloplanus aerogenes
KEGG pathway haer00280
Organism: Haloplanus aerogenes (Prokaryotes > Archaea > Methanobacteriota > Haloplanus)
Genes are placed on KEGG's reference pathway by orthology. The organism may not use every step.
Class: Metabolism > Amino acid metabolism

[Propanoyl-CoA metabolism, propanoyl-CoA => succinyl-CoA (module M00741, partly present)]
1. Propanoyl-CoA => (S)-Methylmalonyl-CoA. ATP + Propanoyl-CoA + HCO3- <=> ADP + Orthophosphate + (S)-Methylmalonyl-CoA (R01859, EC 6.4.1.3). Catalysed by acetyl-CoA/propionyl-CoA/long-chain acyl-CoA carboxylase, biotin carboxylase, biotin carboxyl carrier protein: DU502_08525; acetyl-CoA/propionyl-CoA carboxylase carboxyl transferase subunit: DU502_10695.
2. (S)-Methylmalonyl-CoA <=> (R)-Methylmalonyl-CoA. (R)-Methylmalonyl-CoA <=> (S)-Methylmalonyl-CoA (R02765, EC 5.1.99.1). Catalysed by methylmalonyl-CoA/ethylmalonyl-CoA epimerase: DU502_17035, mce (DU502_10980).
3. (R)-Methylmalonyl-CoA <=> Succinyl-CoA (R00833, EC 5.4.99.2). Catalysed by methylmalonyl-CoA mutase, N-terminal domain: DU502_11015; methylmalonyl-CoA mutase, C-terminal domain: DU502_06460.

[Further reactions]
  L-Leucine <=> 4-Methyl-2-oxopentanoate. L-Leucine + 2-Oxoglutarate <=> 4-Methyl-2-oxopentanoate + L-Glutamate (R01090, EC 2.6.1.42). Catalysed by branched-chain amino acid aminotransferase: DU502_15130, DU502_02325, DU502_06775.
  Enzyme N6-(dihydrolipoyl)lysine => Enzyme N6-(lipoyl)lysine. Enzyme N6-(dihydrolipoyl)lysine + NAD+ <=> Enzyme N6-(lipoyl)lysine + NADH + H+ (R07618, EC 1.8.1.4). Catalysed by dihydrolipoyl dehydrogenase: lpdA (DU502_00275).
  3-Methylbutanoyl-CoA => 3-Methylcrotonyl-CoA. 3-Methylbutanoyl-CoA + FAD <=> 3-Methylcrotonyl-CoA + FADH2 (R04095, EC 1.3.8.7). Catalysed by acyl-CoA dehydrogenase: DU502_04680.
  (S)-2-Methylbutanoyl-CoA => 2-Methylbut-2-enoyl-CoA. (S)-2-Methylbutanoyl-CoA + Acceptor <=> 2-Methylbut-2-enoyl-CoA + Reduced acceptor (R03172, EC 1.3.8.7). Catalysed by acyl-CoA dehydrogenase: DU502_04680.
  Acetyl-CoA <=> Acetoacetyl-CoA. 2 Acetyl-CoA <=> CoA + Acetoacetyl-CoA (R00238, EC 2.3.1.9). Catalysed by acetyl-CoA C-acetyltransferase: DU502_16810, DU502_07585, DU502_05235, DU502_06480.
  Acetyl-CoA + Acetoacetyl-CoA => (S)-3-Hydroxy-3-methylglutaryl-CoA. (S)-3-Hydroxy-3-methylglutaryl-CoA + CoA <=> Acetyl-CoA + H2O + Acetoacetyl-CoA (R01978, EC 2.3.3.10). Catalysed by hydroxymethylglutaryl-CoA synthase: DU502_14375.
  2-Methylpropanoyl-CoA => 2-Methylprop-2-enoyl-CoA. 2-Methylpropanoyl-CoA + Acceptor <=> 2-Methylprop-2-enoyl-CoA + Reduced acceptor (R02661, EC 1.3.8.7). Catalysed by acyl-CoA dehydrogenase: DU502_04680.
  (S)-Methylmalonate semialdehyde => Methylmalonate. (S)-Methylmalonate semialdehyde + NAD+ + H2O <=> Methylmalonate + NADH + H+ (R03869, EC 1.2.1.3). Catalysed by aldehyde dehydrogenase (NAD+): DU502_06730.
  L-Valine <=> 3-Methyl-2-oxobutanoic acid. L-Valine + 2-Oxoglutarate <=> 3-Methyl-2-oxobutanoic acid + L-Glutamate (R01214, EC 2.6.1.42). Catalysed by branched-chain amino acid aminotransferase: DU502_15130, DU502_02325, DU502_06775.
  L-Isoleucine <=> (S)-3-Methyl-2-oxopentanoic acid. L-Isoleucine + 2-Oxoglutarate <=> (S)-3-Methyl-2-oxopentanoic acid + L-Glutamate (R02199, EC 2.6.1.42). Catalysed by branched-chain amino acid aminotransferase: DU502_15130, DU502_02325, DU502_06775.

[Compounds on the reference map, across all species]
Acetyl-CoA; Thiamin diphosphate; Succinyl-CoA; Propanoyl-CoA; L-Leucine; 3-Methyl-2-oxobutanoic acid; Acetoacetate; L-Valine; 4-Methyl-2-oxopentanoate; Acetoacetyl-CoA; 2-Methyl-3-oxopropanoate; (S)-3-Hydroxy-3-methylglutaryl-CoA; L-Isoleucine; 2-Methylpropanoyl-CoA; (S)-3-Methyl-2-oxopentanoic acid; (S)-Methylmalonyl-CoA; (R)-3-Amino-2-methylpropanoate; (R)-Methylmalonyl-CoA; Methylmalonate; 3-Methylbutanoyl-CoA; 3-Methylcrotonyl-CoA; 3-Methylglutaconyl-CoA; L-3-Aminoisobutanoate; 2-Methylacetoacetyl-CoA; 2-Methylbut-2-enoyl-CoA; 2-Methylprop-2-enoyl-CoA; (2S,3S)-3-Hydroxy-2-methylbutanoyl-CoA; Branched chain fatty acid; 3-Hydroxyisovaleryl-CoA; (S)-3-Hydroxyisobutyryl-CoA; (S)-3-Hydroxyisobutyrate; (S)-Methylmalonate semialdehyde; Enzyme N6-(lipoyl)lysine; Enzyme N6-(dihydrolipoyl)lysine; 3-Methyl-1-hydroxybutyl-ThPP; [Dihydrolipoyllysine-residue (2-methylpropanoyl)transferase] S-(3-methylbutanoyl)dihydrolipoyllysine; 2-Methyl-1-hydroxypropyl-ThPP; [Dihydrolipoyllysine-residue (2-methylpropanoyl)transferase] S-(2-methylpropanoyl)dihydrolipoyllysine; 2-Methyl-1-hydroxybutyl-ThPP; [Dihydrolipoyllysine-residue (2-methylpropanoyl)transferase] S-(2-methylbutanoyl)dihydrolipoyllysine; (S)-2-Methylbutanoyl-CoA; 3-Hydroxyisovalerate

[Related pathways]
  Citrate cycle (TCA cycle); Pyrimidine metabolism; Valine, leucine and isoleucine biosynthesis; Propanoate metabolism; Terpenoid backbone biosynthesis
